Organism: Ananas comosus
Source: MapMan bin assignment (PLAZA 5.0)

Transport protein (1):
Aco011166

Sulfhydryl oxidase (1):
Aco003821

MapMan bin: Coenzyme metabolism > iron-sulfur cluster assembly machinery > mitochondrial ISC system > export machinery
Identifier: 7.11.2.3
Parent bin: Coenzyme metabolism > iron-sulfur cluster assembly machinery > mitochondrial ISC system
Child terms with annotated genes: Coenzyme metabolism > iron-sulfur cluster assembly machinery > mitochondrial ISC system > export machinery > transport protein (ATM) (1); Coenzyme metabolism > iron-sulfur cluster assembly machinery > mitochondrial ISC system > export machinery > sulfhydryl oxidase (ERV1) (1)
